# O-Antigen nucleotide sugar biosynthesis - Levilactobacillus namurensis
KEGG pathway lna00541
Organism: Levilactobacillus namurensis (Prokaryotes > Bacteria > Bacilli > Levilactobacillus)
Projected from a reference pathway through KEGG orthologs, so not all of it need apply to this organism.
Class: Metabolism > Glycan biosynthesis and metabolism

## dTDP-L-Rha biosynthesis, Glc-1P => dTDP-L-Rha (module M00793, complete in this genome)
(1) D-Glucose 1-phosphate => dTDP-glucose. dTTP + D-Glucose 1-phosphate <=> Diphosphate + dTDP-glucose (R02328, EC 2.7.7.24). Catalysed by glucose-1-phosphate thymidylyltransferase: rfbA (RIN67_09155).
(2) dTDP-glucose => dTDP-4-oxo-6-deoxy-D-glucose. dTDP-glucose <=> dTDP-4-oxo-6-deoxy-D-glucose + H2O (R06513, EC 4.2.1.46). Catalysed by dTDP-glucose 4,6-dehydratase: rfbB (RIN67_09140), rfbB (RIN67_09220).
(3) dTDP-4-oxo-6-deoxy-D-glucose <=> dTDP-4-dehydro-beta-L-rhamnose (R06514, EC 5.1.3.13). Catalysed by dTDP-4-dehydrorhamnose 3,5-epimerase: rfbC (RIN67_09145).
(4) dTDP-4-dehydro-beta-L-rhamnose => dTDP-L-rhamnose. dTDP-L-rhamnose + NADP+ <=> dTDP-4-dehydro-beta-L-rhamnose + NADPH + H+ (R02777, EC 1.1.1.133). Catalysed by dTDP-4-dehydrorhamnose reductase: rfbD (RIN67_09135).

## Further reactions
UDP-N-acetyl-alpha-D-glucosamine <=> UDP-N-acetyl-D-mannosamine (R00420, EC 5.1.3.14). Catalysed by UDP-N-acetylglucosamine 2-epimerase (non-hydrolysing): wecB (RIN67_08860).
D-Glucose 1-phosphate <=> UDP-glucose. UTP + D-Glucose 1-phosphate <=> Diphosphate + UDP-glucose (R00289, EC 2.7.7.9). Catalysed by UTP--glucose-1-phosphate uridylyltransferase: galU (RIN67_09815).
N-Acetyl-alpha-D-glucosamine 1-phosphate => UDP-N-acetyl-alpha-D-glucosamine. UTP + N-Acetyl-alpha-D-glucosamine 1-phosphate <=> Diphosphate + UDP-N-acetyl-alpha-D-glucosamine (R00416, EC 2.7.7.23). Catalysed by bifunctional UDP-N-acetylglucosamine pyrophosphorylase / glucosamine-1-phosphate N-acetyltransferase: glmU (RIN67_10620).

## Modules complete in this genome
dTDP-L-Rha biosynthesis, Glc-1P => dTDP-L-Rha (M00793)
